Pathway: Penicillin and cephalosporin biosynthesis - Stenotrophomonas aracearum
KEGG pathway sarc00311
Organism: Stenotrophomonas aracearum (Prokaryotes > Bacteria > other Gammaproteobacteria > Stenotrophomonas)
The steps and any description are KEGG's general ones. This genome's genes are matched to them by orthology.
Only part of this genome's gene assignments is listed here.
Class: Metabolism > Biosynthesis of other secondary metabolites

## Reactions
- Penicillin => Penicilloic acid. Penicillin + H2O <=> Penicilloic acid (R06363, EC 3.5.2.6). Catalysed by beta-lactamase class A: blaL2 (PDM28_14720).
